TRNA-queuosine biosynthesis in Shinella zoogloeoides

Class: tRNA modification. Proteins placed by automatic annotation (unreviewed entries).

Member: tRNA-guanosine(34) preQ1 transglycosylase (EC 2.4.2.29). Genes: tgt (GR156_00500, A0A6N8T6C7)
  7-aminomethyl-7-carbaguanine + guanosine(34) in tRNA = 7-aminomethyl-7-carbaguanosine(34) in tRNA + guanine [RHEA:24104]
Member: S-adenosylmethionine:tRNA ribosyltransferase-isomerase (EC 2.4.99.17). Genes: queA (GR156_00495, A0A6N8T9C6)
  7-aminomethyl-7-carbaguanosine(34) in tRNA + S-adenosyl-L-methionine = epoxyqueuosine(34) in tRNA + adenine + L-methionine + 2 H(+) [RHEA:32155]
Member: epoxyqueuosine reductase (EC 1.17.99.6). Genes: queG (GR156_13315, A0A6N8TDG2)
  epoxyqueuosine(34) in tRNA + AH2 = queuosine(34) in tRNA + A + H2O [RHEA:32159]
